acetate conversion to acetyl-CoA

Organism: Triticum urartu
Source: WheataCyc enzyme list, placed on PMN pathways by enzyme name (computationally predicted pathway/genome database)

Identifier: PWY0-1313
Synonyms: acetic acid conversion to acetyl-CoA
Pathway class: Carboxylic Acid Degradation
Evidence in the reference record: experimental

Summary (from the reference record of this pathway):
This pathway is widely spread, and is found in archaea, bacteria and eukarya.

When halophilic archaebacteria grow on glucose they form acetate which is excreted into the medium. This conversion is catalyzed by the enzyme acetate-CoA ligase (ADP-forming) (see acetate formation from acetyl-CoA II). In stationary phase the cells consume the excreted acetate, in a pathway that involves its conversion back to acetyl-CoA. This reverse reaction is not catalyzed by acetate-CoA ligase (ADP-forming), but by acetyl-CoA synthetase (AMP-forming) [PMID 11409546].

In yeasts, respiratory dissimilation of pyruvate is initiated by its conversion into acetyl-CoA, which occurs either a direct reaction catalyzed by the mitochondrial pyruvate dehydrogenase complex, or via an indirect route, involving pyruvate decarboxylase, acetaldehyde dehydrogenase and acetyl-coenzyme A synthetase [PMID 13522696, 8012582].

Acetate plays multiple roles in the metabolism of Escherichia coli K-12. In the absence of other substrates acetate can serve as a total source of carbon and energy. The acs pathway (named after the acs gene, which encodes acetyl-CoA synthetase (AMP-forming) in this organism) is an inducible pathway that plays a major role in the aerobic utilization of acetate. Mutant strains blocked in the acs pathway grow poorly on acetate. Mutants blocked in both pathways are unable to grow on acetate. Because it is a high-affinity system, the acs pathway is the major scavenger of acetate when extracellular concentrations of it are low. It also enables Escherichia coli to utilize propanoate. Reviewed in Clark, D.P. and John E. Cronan. EcoSal module 3.4.4 [ECOSAL].

Reaction steps:
1. coenzyme A + acetate + ATP <=> acetyl-CoA + diphosphate + AMP (EC 6.2.1.1; ACETATE--COA-LIGASE-RXN)
   enzyme: acetyl-CoA synthetase (AMP-forming), encoded by TuG1812G0400002218.01, TuG1812G0400002219.01, TuG1812S0002183600.01, TuG1812G0500004747.01, TuG1812G0600004190.01, TuG1812G0200003275.01, TuG1812G0700001010.01, TuG1812G0500002302.01

Genes (8): TuG1812G0400002218.01, TuG1812G0400002219.01, TuG1812S0002183600.01, TuG1812G0500004747.01, TuG1812G0600004190.01, TuG1812G0200003275.01, TuG1812G0700001010.01, TuG1812G0500002302.01
